Organism: Chara braunii
Source: MapMan bin assignment (PLAZA 5.0)

Genes assigned to this bin (3):
- CBR_g239
- CBR_g3034
- CBR_g11121

MapMan bin: Vesicle trafficking > post-Golgi trafficking > clathrin coated vesicle (CCV) machinery > TPLATE cargo co-adaptor complex > component TWD40
Identifier: 22.3.1.7.4
Parent bin: Vesicle trafficking > post-Golgi trafficking > clathrin coated vesicle (CCV) machinery > TPLATE cargo co-adaptor complex
